(R,R)-butane-2,3-diol biosynthesis in Streptococcus suis BM407

Class: Polyol metabolism. Proteins placed by automatic annotation (unreviewed entries).

Sub-pathway: (R,R)-butane-2,3-diol from pyruvate
Step 2 of 3: acetolactate decarboxylase (EC 4.1.1.5). Genes: aldB (SSUBM407_1389, A0A0H3MW85)
  (2S)-2-acetolactate + H(+) = (R)-acetoin + CO2 [RHEA:21580]
